Pathway: Fatty acid degradation - Borrelia afzelii (FLI)
KEGG pathway baf00071
Organism: Borrelia afzelii (FLI) (Prokaryotes > Bacteria > Spirochaetota > Borreliella)
The steps and any description are KEGG's general ones. This genome's genes are matched to them by orthology.
Class: Metabolism > Lipid metabolism

Reactions
- 3-Oxohexanoyl-CoA <=> Butanoyl-CoA + Acetyl-CoA. Acetyl-CoA + Butanoyl-CoA <=> CoA + 3-Oxohexanoyl-CoA (R01177, EC 2.3.1.9). Catalysed by acetyl-CoA C-acetyltransferase: fadA (BAPKO_0110).
- Acetoacetyl-CoA <=> Acetyl-CoA. 2 Acetyl-CoA <=> CoA + Acetoacetyl-CoA (R00238, EC 2.3.1.9). Catalysed by acetyl-CoA C-acetyltransferase: fadA.
- Hexadecanoic acid <=> Palmitoyl-CoA. ATP + Hexadecanoic acid + CoA <=> AMP + Palmitoyl-CoA + Diphosphate (R01280, EC 6.2.1.3). Catalysed by long-chain-fatty-acid---CoA ligase: BAPKO_0139, BAPKO_0624.

Modules complete in this genome
- beta-Oxidation, acyl-CoA synthesis (M00086)
